EMBL GEMs Lysinibacillus macroides DSM 54: Nucleotides and nucleic acids
Organism: Lysinibacillus macroides DSM 54
13 reactions and 8 genes.
The model file names no subsystems; reactions are grouped by the subsystem or pathway that their identifiers have in BiGG, VMH, KEGG or MetaCyc, so a group may be only a fragment of its pathway.

- H2O + 3'-AMP => Adenosine + Phosphate in the cytosol. 3  nucleotidase  3  AMP (EC 3.1.3.6), encoded by WP_053996932.1.
- H2O + 3'-UMP => Phosphate + Uridine in the cytosol. 3  nucleotidase  3  UMP (EC 3.1.3.6), encoded by WP_053996932.1.
- H2O + 3'-cmp => Cytidine + Phosphate in the cytosol. 3  nucleotidase  3  cMP (EC 3.1.3.6), encoded by WP_053996932.1.
- H2O + 3'-GMP => Guanosine + Phosphate in the cytosol. 3  nucleotidase  guanosine 3  phosphate (EC 3.1.3.6), encoded by WP_053996932.1.
- ATP + Deoxycytidine => ADP + DCMP + H+ in the cytosol. Deoxycytidine kinase (EC 2.7.1.145, 2.7.1.213, 2.7.1.74), encoded by WP_053995254.1.
- ATP + Deoxyinosine => ADP + DIMP in the cytosol. Deoxyinosine kinase, encoded by WP_053995255.1.
- GTP + Nicotinamide adenine dinucleotide => GDP + H+ + Nicotinamide adenine dinucleotide phosphate in the cytosol. NAD kinase  GTP (EC 2.7.1.23), encoded by WP_053993684.1.
- DATP + Nicotinamide adenine dinucleotide => DADP + H+ + Nicotinamide adenine dinucleotide phosphate in the cytosol. NAD kinase  dATP (EC 2.7.1.23), encoded by WP_053993684.1.
- DGTP + Nicotinamide adenine dinucleotide => DGDP + H+ + Nicotinamide adenine dinucleotide phosphate in the cytosol. NAD kinase  dGTP (EC 2.7.1.23), encoded by WP_053993684.1.
- DCTP + Nicotinamide adenine dinucleotide => DCDP + H+ + Nicotinamide adenine dinucleotide phosphate in the cytosol. NAD kinase  dCTP (EC 2.7.1.23), encoded by WP_053993684.1.
- DTTP + Nicotinamide adenine dinucleotide => DTDP + H+ + Nicotinamide adenine dinucleotide phosphate in the cytosol. NAD kinase  dTTP (EC 2.7.1.23), encoded by WP_053993684.1.
- ATP + N2-Formyl-N1-(5-phospho-D-ribosyl)glycinamide + L-Glutamine + H2O => ADP + 2-(Formamido)-N1-(5-phospho-D-ribosyl)acetamidine + L-Glutamate + 2 H+ + Phosphate in the cytosol. Phosphoribosylformylglycinamidine synthase (EC 6.3.5.3), encoded by WP_053995371.1 and WP_053995372.1 and WP_053995373.1.
- ATP + 2-(Formamido)-N1-(5-phospho-D-ribosyl)acetamidine => ADP + 5-amino-1-(5-phospho-D-ribosyl)imidazole + H+ + Phosphate in the cytosol. Phosphoribosylaminoimidazole synthetase (EC 6.3.3.1), encoded by WP_053995375.1.

Genes: WP_053996932.1, WP_053995254.1, WP_053995255.1, WP_053993684.1, WP_053995375.1, WP_053995371.1, WP_053995372.1, WP_053995373.1